A KEGG organism pathway
Organism: Synechococcus elongatus PCC 7942 = FACHB-805 (Prokaryotes > Bacteria > Cyanobacteriota > Synechococcus)
Genes are placed on KEGG's reference pathway by orthology. The organism may not use every step.

[Reactions]
UDP-N-acetyl-alpha-D-glucosamine => UDP-3-O-(3-hydroxytetradecanoyl)-N-acetylglucosamine. (3R)-3-Hydroxytetradecanoyl-[acyl-carrier protein] + UDP-N-acetyl-alpha-D-glucosamine <=> Acyl-carrier protein + UDP-3-O-(3-hydroxytetradecanoyl)-N-acetylglucosamine (R04567, EC 2.3.1.129). Catalysed by UDP-N-acetylglucosamine acyltransferase: Synpcc7942_0931, Synpcc7942_2371.
UDP-3-O-(3-hydroxytetradecanoyl)-N-acetylglucosamine => UDP-3-O-(3-hydroxytetradecanoyl)-D-glucosamine. UDP-3-O-(3-hydroxytetradecanoyl)-N-acetylglucosamine + H2O <=> UDP-3-O-(3-hydroxytetradecanoyl)-D-glucosamine + Acetate (R04587, EC 3.5.1.108). Catalysed by UDP-3-O-[3-hydroxymyristoyl] N-acetylglucosamine deacetylase: Synpcc7942_0929.
UDP-3-O-(3-hydroxytetradecanoyl)-D-glucosamine => UDP-2,3-bis(3-hydroxytetradecanoyl)glucosamine. UDP-3-O-(3-hydroxytetradecanoyl)-D-glucosamine + (3R)-3-Hydroxytetradecanoyl-[acyl-carrier protein] <=> UDP-2,3-bis(3-hydroxytetradecanoyl)glucosamine + Acyl-carrier protein (R04550, EC 2.3.1.191). Catalysed by UDP-3-O-[3-hydroxymyristoyl] glucosamine N-acyltransferase: Synpcc7942_1449.
UDP-2,3-bis(3-hydroxytetradecanoyl)glucosamine + Lipid X => Lipid A disaccharide. UDP-2,3-bis(3-hydroxytetradecanoyl)glucosamine + Lipid X <=> UDP + Lipid A disaccharide (R04606, EC 2.4.1.182). Catalysed by lipid-A-disaccharide synthase: Synpcc7942_0932.
D-Arabinose 5-phosphate => 3-Deoxy-D-manno-octulosonate 8-phosphate. 3-Deoxy-D-manno-octulosonate 8-phosphate + Orthophosphate <=> Phosphoenolpyruvate + D-Arabinose 5-phosphate + H2O (R03254, EC 2.5.1.55). Catalysed by 2-dehydro-3-deoxyphosphooctonate aldolase (KDO 8-P synthase): Synpcc7942_2289.
3-Deoxy-D-manno-octulosonate 8-phosphate => 3-Deoxy-D-manno-octulosonate. 3-Deoxy-D-manno-octulosonate 8-phosphate + H2O <=> 3-Deoxy-D-manno-octulosonate + Orthophosphate (R03350, EC 3.1.3.45). Catalysed by 3-deoxy-D-manno-octulosonate 8-phosphate phosphatase (KDO 8-P phosphatase): Synpcc7942_2288.
3-Deoxy-D-manno-octulosonate => CMP-3-deoxy-D-manno-octulosonate. CTP + 3-Deoxy-D-manno-octulosonate <=> Diphosphate + CMP-3-deoxy-D-manno-octulosonate (R03351, EC 2.7.7.38). Catalysed by 3-deoxy-manno-octulosonate cytidylyltransferase (CMP-KDO synthetase): Synpcc7942_2290.
D-glycero-beta-D-manno-Heptose 7-phosphate => D-glycero-beta-D-manno-Heptose 1,7-bisphosphate. ATP + D-glycero-beta-D-manno-Heptose 7-phosphate <=> ADP + D-glycero-beta-D-manno-Heptose 1,7-bisphosphate (R05646, EC 2.7.1.167). Catalysed by D-glycero-beta-D-manno-heptose-7-phosphate kinase: Synpcc7942_2339.
D-glycero-beta-D-manno-Heptose 1-phosphate => ADP-D-glycero-beta-D-manno-heptose. ATP + D-glycero-beta-D-manno-Heptose 1-phosphate <=> Diphosphate + ADP-D-glycero-beta-D-manno-heptose (R05644, EC 2.7.7.70). Catalysed by D-glycero-beta-D-manno-heptose 1-phosphate adenylyltransferase: Synpcc7942_1884.
D-Arabinose 5-phosphate <=> D-Ribulose 5-phosphate (R01530, EC 5.3.1.13). Catalysed by arabinose-5-phosphate isomerase: Synpcc7942_2291.

The pathway described above: Lipopolysaccharide biosynthesis - Synechococcus elongatus PCC 7942 = FACHB-805
KEGG pathway syf00540
Class: Metabolism > Glycan biosynthesis and metabolism
